Glycolysis in Naumovozyma castellii
Subsystem of Naumovozyma_castellii (Yeast-Species-GEMs, models), a genome-scale metabolic model of Naumovozyma castellii. It holds 71 reactions and 54 genes.

1. 3-methyl-2-oxobutanoate decarboxylase, EC 4.1.1.-, 4.1.1.1, 4.1.1.43, 4.1.1.74
   3-methyl-2-oxobutanoate + H+ -> carbon dioxide + isobutyraldehyde  (cytoplasm)
   Genes: G0VDV7_NAUCC or G0VDV7_NAUCC or NCAS0A14240 [G0V932_NAUCC] or Naumovozyma_castellii@Seq_4084 or G0V666_NAUCC

2. aldehyde dehydrogenase (isobutyl alcohol, NAD), EC 1.1.1.-, 1.1.1.1, 1.1.1.284
   H+ + isobutyraldehyde + NADH -> isobutanol + NAD  (cytoplasm)
   Genes: G0V924_NAUCC or G0VK69_NAUCC or G0V788_NAUCC or G0VK69_NAUCC

3. aldehyde dehydrogenase (isobutyl alcohol, NADP), EC 1.1.1.2
   H+ + isobutyraldehyde + NADPH -> isobutanol + NADP(+)  (cytoplasm)
   Genes: NCAS0C03020 [G0VCT2_NAUCC] or NCAS0D01220 [G0VDR4_NAUCC]

4. aldehyde dehydrogenase (acetaldehyde, NADP), EC 1.2.1.4
   acetaldehyde + H2O + NADP(+) -> acetate + 2 H+ + NADPH  (cytoplasm)
   Genes: G0VCK2_NAUCC or G0VJM5_NAUCC or G0VFZ0_NAUCC

5. acetyl-CoA synthetase, EC 6.2.1.1
   acetate + ATP + coenzyme A -> acetyl-CoA + AMP + diphosphate  (cytoplasm)
   Genes: G0V773_NAUCC or NCAS0C03040 [G0VCT4_NAUCC] or NCAS0B03240 [G0VBT2_NAUCC]

6. aldehyde dehydrogenase (indole-3-acetaldehyde, NADP), EC 1.2.1.4
   H2O + indol-3-ylacetaldehyde + NADP(+) -> 2 H+ + indole-3-acetate + NADPH  (cytoplasm)
   Genes: G0VCK2_NAUCC or G0VJM5_NAUCC or G0VFZ0_NAUCC

7. 3-methyl-2-oxopentanoate decarboxylase, EC 4.1.1.-, 4.1.1.1, 4.1.1.43, 4.1.1.74
   (S)-3-methyl-2-oxopentanoate + H+ -> 2-methylbutanal + carbon dioxide  (cytoplasm)
   Genes: G0VDV7_NAUCC or G0VDV7_NAUCC or NCAS0A14240 [G0V932_NAUCC] or Naumovozyma_castellii@Seq_4084 or G0V666_NAUCC

8. aldehyde dehydrogenase (2-methylbutanol, NAD), EC 1.1.1.-, 1.1.1.1, 1.1.1.284
   2-methylbutanal + H+ + NADH -> 2-methylbutanol + NAD  (cytoplasm)
   Genes: G0V924_NAUCC or G0VK69_NAUCC or G0V788_NAUCC or G0VK69_NAUCC

9. aldehyde dehydrogenase (2-methylbutanol, NADP), EC 1.1.1.-, 1.1.1.2
   2-methylbutanal + H+ + NADPH -> 2-methylbutanol + NADP(+)  (cytoplasm)
   Genes: NCAS0C03020 [G0VCT2_NAUCC] or NCAS0D01220 [G0VDR4_NAUCC] or G0VJ37_NAUCC

10. 4-methyl-2-oxopentanoate decarboxylase, EC 4.1.1.-
   4-methyl-2-oxopentanoate + H+ -> 3-methylbutanal + carbon dioxide  (cytoplasm)
   Genes: G0VDV7_NAUCC or G0VDV7_NAUCC or NCAS0A14240 [G0V932_NAUCC] or Naumovozyma_castellii@Seq_4084 or G0V666_NAUCC

11. aldehyde dehydrogenase (isoamyl alcohol, NAD), EC 1.1.1.-, 1.1.1.1, 1.1.1.284
   3-methylbutanal + H+ + NADH -> isoamylol + NAD  (cytoplasm)
   Genes: G0V924_NAUCC or G0VK69_NAUCC or G0V788_NAUCC or G0VK69_NAUCC

12. aldehyde dehydrogenase (isoamyl alcohol, NADP), EC 1.1.1.2
   3-methylbutanal + H+ + NADPH -> isoamylol + NADP(+)  (cytoplasm)
   Genes: NCAS0C03020 [G0VCT2_NAUCC] or NCAS0D01220 [G0VDR4_NAUCC]

13. acetyl-CoA synthetase nuclear, EC 6.2.1.1
   acetate + ATP + coenzyme A -> acetyl-CoA + AMP + diphosphate  (nucleus)
   Genes: G0V773_NAUCC or NCAS0C03040 [G0VCT4_NAUCC] or NCAS0B03240 [G0VBT2_NAUCC]

14. mitochondrial alcohol dehydrogenase, EC 1.1.1.1
   acetaldehyde + H+ + NADH -> ethanol + NAD  (mitochondrion)
   Genes: G0VK69_NAUCC or G0V788_NAUCC or G0VK69_NAUCC

15. aldehyde dehydrogenase (2-methylbutanol, NAD), EC 1.1.1.1
   2-methylbutanal + H+ + NADH -> 2-methylbutanol + NAD  (mitochondrion)
   Genes: G0VK69_NAUCC or G0V788_NAUCC or G0VK69_NAUCC

16. aldehyde dehydrogenase (2-phenylethanol, NAD), EC 1.1.1.-, 1.1.1.1, 1.1.1.284
   H+ + NADH + phenylacetaldehyde -> 2-phenylethanol + NAD  (cytoplasm)
   Genes: G0V924_NAUCC or G0VK69_NAUCC or G0V788_NAUCC or G0VK69_NAUCC

17. aldehyde dehydrogenase (2-phenylethanol, NAD), EC 1.1.1.1
   H+ + NADH + phenylacetaldehyde -> 2-phenylethanol + NAD  (mitochondrion)
   Genes: G0VK69_NAUCC or G0V788_NAUCC or G0VK69_NAUCC

18. aldehyde dehydrogenase (2-phenylethanol, NADP), EC 1.1.1.2
   H+ + NADPH + phenylacetaldehyde -> 2-phenylethanol + NADP(+)  (cytoplasm)
   Genes: NCAS0C03020 [G0VCT2_NAUCC] or NCAS0D01220 [G0VDR4_NAUCC]

19. aldehyde dehydrogenase (3-aminopropanal, NAD), EC 1.2.1.3
   3-aminopropanal + H2O + NAD -> beta-alanine + 2 H+ + NADH  (cytoplasm)
   Genes: G0VGL4_NAUCC or G0VDN2_NAUCC

20. aldehyde dehydrogenase (acetylaldehyde, NAD), EC 1.2.1.5
   acetaldehyde + H2O + NAD -> acetate + 2 H+ + NADH  (mitochondrion)
   Genes: G0VCK2_NAUCC or G0VJM5_NAUCC or G0VFZ0_NAUCC

21. acetyl-CoA synthetase, EC 6.2.1.1
   acetate + ATP + coenzyme A -> acetyl-CoA + AMP + diphosphate  (mitochondrion)
   Genes: G0V773_NAUCC or NCAS0C03040 [G0VCT4_NAUCC] or NCAS0B03240 [G0VBT2_NAUCC]

22. aldehyde dehydrogenase (acetylaldehyde, NADP), EC 1.2.1.5
   acetaldehyde + H2O + NADP(+) -> acetate + 2 H+ + NADPH  (mitochondrion)
   Genes: G0VCK2_NAUCC or G0VJM5_NAUCC or G0VFZ0_NAUCC

23. aldehyde dehydrogenase (indole-3-acetaldehyde, NAD), EC 1.2.1.5
   H2O + indol-3-ylacetaldehyde + NAD -> 2 H+ + indole-3-acetate + NADH  (mitochondrion)
   Genes: G0VCK2_NAUCC or G0VJM5_NAUCC or G0VFZ0_NAUCC

24. aldehyde dehydrogenase (indole-3-acetaldehyde, NADP), EC 1.2.1.5
   H2O + indol-3-ylacetaldehyde + NADP(+) -> 2 H+ + indole-3-acetate + NADPH  (mitochondrion)
   Genes: G0VCK2_NAUCC or G0VJM5_NAUCC or G0VFZ0_NAUCC

25. aldehyde dehydrogenase (isoamyl alcohol, NAD), EC 1.1.1.1
   3-methylbutanal + H+ + NADH -> isoamylol + NAD  (mitochondrion)
   Genes: G0VK69_NAUCC or G0V788_NAUCC or G0VK69_NAUCC

26. aldehyde dehydrogenase (isobutyl alcohol, NAD), EC 1.1.1.1
   H+ + isobutyraldehyde + NADH -> isobutanol + NAD  (mitochondrion)
   Genes: G0VK69_NAUCC or G0V788_NAUCC or G0VK69_NAUCC

27. aldehyde dehydrogenase (phenylacetaldehyde, NAD), EC 1.2.1.3
   H2O + NAD + phenylacetaldehyde -> 2 H+ + NADH + phenylacetic acid  (cytoplasm)
   Genes: G0VDN2_NAUCC

28. aldehyde dehydrogenase (tryptophol, NAD), EC 1.1.1.1
   H+ + indol-3-ylacetaldehyde + NADH -> NAD + tryptophol  (mitochondrion)
   Genes: G0VK69_NAUCC or G0V788_NAUCC or G0VK69_NAUCC

29. Aminobutyraldehyde dehydrogenase, EC 1.2.1.5
   4-aminobutanal + H2O + NAD -> gamma-aminobutyrate + 2 H+ + NADH  (mitochondrion)
   Genes: G0VCK2_NAUCC or G0VJM5_NAUCC or G0VFZ0_NAUCC

30. D-fructose 1-phosphate D-glyceraldehyde-3-phosphate-lyase, EC 4.1.2.13
   D-fructose 1-phosphate <-> D-glyceraldehyde + dihydroxyacetone phosphate  (cytoplasm)
   Genes: G0VJC3_NAUCC

31. fructose-bisphosphate aldolase, EC 4.1.2.13
   D-fructose 1,6-bisphosphate <-> dihydroxyacetone phosphate + glyceraldehyde 3-phosphate  (cytoplasm)
   Genes: G0VJC3_NAUCC

32. sedoheptulose 1,7-bisphosphate D-glyceraldehyde-3-phosphate-lyase, EC 4.1.2.13
   sedoheptulose 1,7-bisphosphate <-> D-erythrose 4-phosphate + dihydroxyacetone phosphate  (cytoplasm)
   Genes: G0VJC3_NAUCC

33. triose-phosphate isomerase, EC 5.3.1.1
   dihydroxyacetone phosphate <-> glyceraldehyde 3-phosphate  (cytoplasm)
   Genes: G0V834_NAUCC

34. glyceraldehyde-3-phosphate dehydrogenase, EC 1.2.1.12
   glyceraldehyde 3-phosphate + NAD + phosphate <-> 1,3-bisphospho-D-glycerate + H+ + NADH  (cytoplasm)
   Genes: G0VDX5_NAUCC or G0VDX5_NAUCC or G0VDX5_NAUCC or NCAS0F04110 [G0VHC2_NAUCC]

35. diphosphoglyceromutase, EC 5.4.2.11
   1,3-bisphospho-D-glycerate <-> 2,3-bisphospho-D-glyceric acid + H+  (cytoplasm)
   Genes: G0VGV0_NAUCC

36. phosphoglycerate kinase, EC 2.7.2.3
   1,3-bisphospho-D-glycerate + ADP <-> 3-phosphonato-D-glycerate(3-) + ATP  (cytoplasm)
   Genes: NCAS0G03180 [G0VIH0_NAUCC] or NCAS0G03180 [G0VIH0_NAUCC]

37. phosphoglycerate mutase, EC 5.4.2.11
   3-phosphonato-D-glycerate(3-) <-> 2-phospho-D-glyceric acid  (cytoplasm)
   Genes: G0VB23_NAUCC or G0VGV0_NAUCC

38. enolase, EC 4.2.1.11
   2-phospho-D-glyceric acid <-> H2O + phosphoenolpyruvate  (cytoplasm)
   Genes: NCAS0C05630 [G0VDJ1_NAUCC] or G0VDS4_NAUCC

39. pyruvate kinase, EC 2.7.1.40
   ADP + H+ + phosphoenolpyruvate -> ATP + pyruvate  (cytoplasm)
   Genes: KPYK_NAUCC or NCAS0E02380 [G0VFP1_NAUCC]

40. pyruvate decarboxylase, EC 4.1.1.-, 4.1.1.1, 4.1.1.43, 4.1.1.74
   H+ + pyruvate -> acetaldehyde + carbon dioxide  (cytoplasm)
   Genes: G0VDV7_NAUCC or G0VDV7_NAUCC or NCAS0A14240 [G0V932_NAUCC] or Naumovozyma_castellii@Seq_4084 or G0V666_NAUCC

41. acetaldehyde condensation, EC 4.1.1.-, 4.1.1.1, 4.1.1.43, 4.1.1.74
   2 acetaldehyde -> (R)-acetoin  (cytoplasm)
   Genes: G0VDV7_NAUCC or G0VDV7_NAUCC or NCAS0A14240 [G0V932_NAUCC] or Naumovozyma_castellii@Seq_4084 or G0V666_NAUCC

42. pyruvate decarboxylase (acetoin-forming), EC 4.1.1.-, 4.1.1.1, 4.1.1.43, 4.1.1.74
   acetaldehyde + H+ + pyruvate -> (R)-acetoin + carbon dioxide  (cytoplasm)
   Genes: G0VDV7_NAUCC or G0VDV7_NAUCC or NCAS0A14240 [G0V932_NAUCC] or Naumovozyma_castellii@Seq_4084 or G0V666_NAUCC

43. alcohol dehydrogenase, (acetaldehyde to ethanol), EC 1.1.1.1
   acetaldehyde + H+ + NADH -> ethanol + NAD  (cytoplasm)
   Genes: G0VK69_NAUCC or G0V788_NAUCC or G0VK69_NAUCC

44. alcohol dehydrogenase (ethanol to acetaldehyde), EC 1.1.1.1
   ethanol + NAD -> acetaldehyde + H+ + NADH  (cytoplasm)
   Genes: G0VK69_NAUCC or G0V788_NAUCC or G0VK69_NAUCC

45. acetaldehyde dehydrogenase, EC 1.2.1.3
   acetaldehyde + H2O + NAD -> acetate + H+ + NADH  (cytoplasm)
   Genes: G0VCK2_NAUCC or G0VGL4_NAUCC or G0VJM5_NAUCC or G0VFZ0_NAUCC or G0VDN2_NAUCC

46. formaldehyde dehydrogenase, EC 1.1.1.-, 1.1.1.1, 1.1.1.284
   formaldehyde + glutathione + NAD -> H+ + NADH + S-formylglutathione  (cytoplasm)
   Genes: G0V924_NAUCC

47. glycine cleavage system, EC 1.4.4.2, 1.8.1.4, 2.1.2.10
   L-glycine + NAD + THF -> 5,10-methylenetetrahydrofolate + ammonium + carbon dioxide + NADH  (mitochondrion)
   Genes: G0V763_NAUCC and G0V801_NAUCC and NCAS0J00500 [G0VKJ3_NAUCC] and G0VEH3_NAUCC

48. hexokinase (D-fructose:ATP), EC 2.7.1.1
   ATP + D-fructose -> ADP + D-fructose 6-phosphate + H+  (cytoplasm)
   Genes: Naumovozyma_castellii@Seq_1985 or G0VF23_NAUCC or G0VHB9_NAUCC

49. glucose-6-phosphate isomerase, EC 5.3.1.9
   D-glucose 6-phosphate <-> D-fructose 6-phosphate  (cytoplasm)
   Genes: G0VBH6_NAUCC

50. phosphofructokinase, EC 2.7.1.11
   ATP + D-fructose 6-phosphate -> ADP + D-fructose 1,6-bisphosphate + H+  (cytoplasm)
   Genes: G0VGB3_NAUCC or G0VEM6_NAUCC

51. fructose-bisphosphatase, EC 3.1.3.11
   D-fructose 1,6-bisphosphate + H2O -> D-fructose 6-phosphate + phosphate  (cytoplasm)
   Genes: G0VKS4_NAUCC

52. hexokinase (D-glucose:ATP), EC 2.7.1.1, 2.7.1.2
   ATP + D-glucose -> ADP + D-glucose 6-phosphate + H+  (cytoplasm)
   Genes: Naumovozyma_castellii@Seq_1985 or G0VF23_NAUCC or G0VHB9_NAUCC or G0VAV0_NAUCC or G0V558_NAUCC

53. phosphoglucomutase, EC 5.4.2.2
   D-glucose 6-phosphate <-> D-glucose 1-phosphate  (cytoplasm)
   Genes: G0VGL0_NAUCC or G0V6A1_NAUCC

54. hexokinase (D-mannose:ATP), EC 2.7.1.1
   ATP + D-mannose -> ADP + D-mannose 6-phosphate + H+  (cytoplasm)
   Genes: Naumovozyma_castellii@Seq_1985 or G0VF23_NAUCC or G0VHB9_NAUCC

55. indole-3-pyruvate decarboxylase, EC 4.1.1.-, 4.1.1.1, 4.1.1.43, 4.1.1.74
   H+ + indole-3-pyruvate -> carbon dioxide + indol-3-ylacetaldehyde  (cytoplasm)
   Genes: G0VDV7_NAUCC or G0VDV7_NAUCC or NCAS0A14240 [G0V932_NAUCC] or Naumovozyma_castellii@Seq_4084 or G0V666_NAUCC

56. aldehyde dehydrogenase (tryptophol, NAD), EC 1.1.1.-, 1.1.1.1, 1.1.1.284
   H+ + indol-3-ylacetaldehyde + NADH -> NAD + tryptophol  (cytoplasm)
   Genes: G0V924_NAUCC or G0VK69_NAUCC or G0V788_NAUCC or G0VK69_NAUCC

57. phosphoenolpyruvate carboxykinase, EC 4.1.1.49
   ATP + oxaloacetate -> ADP + carbon dioxide + phosphoenolpyruvate  (cytoplasm)
   Genes: G0V5Y5_NAUCC

58. phosphopentomutase, EC 5.4.2.2, 5.4.2.7
   alpha-D-ribose 1-phosphate(2-) <-> ribose-5-phosphate  (cytoplasm)
   Genes: G0VGL0_NAUCC or G0V6A1_NAUCC or G0VC24_NAUCC

59. pyruvate dehydrogenase, EC 1.2.4.1, 1.8.1.4, 2.3.1.12
   coenzyme A + NAD + pyruvate -> acetyl-CoA + carbon dioxide + NADH  (mitochondrion)
   Genes: G0VIX5_NAUCC and G0V9G1_NAUCC and NCAS0J00500 [G0VKJ3_NAUCC] and G0V725_NAUCC and G0VIE2_NAUCC

60. tetrahydrofolate aminomethyltransferase, EC 1.4.4.2, 1.8.1.4, 2.1.2.10
   5,10-methenyl-THF + H2O -> 5-formyltetrahydrofolic acid + H+  (mitochondrion)
   Genes: G0V763_NAUCC and G0V801_NAUCC and NCAS0J00500 [G0VKJ3_NAUCC] and G0VEH3_NAUCC

61. UDPglucose 4-epimerase, EC 5.1.3.2, 5.1.3.3
   UDP-D-glucose <-> UDP-D-galactose  (cytoplasm)
   Genes: G0VFH1_NAUCC

62. glycine-cleavage complex (lipoamide), EC 1.4.4.2, 1.8.1.4, 2.1.2.10
   H+ + L-glycine + lipoamide -> carbon dioxide + S(8)-aminomethyldihydrolipoamide  (mitochondrion)
   Genes: G0V763_NAUCC and G0V801_NAUCC and NCAS0J00500 [G0VKJ3_NAUCC] and G0VEH3_NAUCC

63. glycine-cleavage system (lipoamide), EC 1.4.4.2, 1.8.1.4, 2.1.2.10
   S(8)-aminomethyldihydrolipoamide + THF -> 5,10-methylenetetrahydrofolate + ammonium + dihydrolipoamide  (mitochondrion)
   Genes: G0V763_NAUCC and G0V801_NAUCC and NCAS0J00500 [G0VKJ3_NAUCC] and G0VEH3_NAUCC

64. glycine-cleavage complex (lipoamide), EC 1.2.4.2, 1.4.4.2, 1.8.1.4, 2.1.2.10, 2.3.1.61
   dihydrolipoamide + NAD -> H+ + lipoamide + NADH  (mitochondrion)
   Genes: (G0V763_NAUCC and G0V801_NAUCC and NCAS0J00500 [G0VKJ3_NAUCC] and G0VEH3_NAUCC) or (G0VBW9_NAUCC and NCAS0J00500 [G0VKJ3_NAUCC] and G0V9W9_NAUCC)

65. oxoglutarate dehydrogenase (lipoamide), EC 1.2.4.2, 1.8.1.4, 2.3.1.61
   2-oxoglutarate + H+ + lipoamide -> carbon dioxide + S(8)-succinyldihydrolipoamide  (mitochondrion)
   Genes: G0VBW9_NAUCC and NCAS0J00500 [G0VKJ3_NAUCC] and G0V9W9_NAUCC

66. oxoglutarate dehydrogenase (dihydrolipoamide S-succinyltransferase), EC 1.2.4.2, 1.8.1.4, 2.3.1.61
   coenzyme A + S(8)-succinyldihydrolipoamide -> dihydrolipoamide + succinyl-CoA  (mitochondrion)
   Genes: G0VBW9_NAUCC and NCAS0J00500 [G0VKJ3_NAUCC] and G0V9W9_NAUCC

67. glycine-cleavage complex (lipoylprotein), EC 1.4.4.2, 1.8.1.4, 2.1.2.10
   H+ + L-glycine + lipoylprotein -> carbon dioxide + S(8)-aminomethyldihydrolipoylprotein  (mitochondrion)
   Genes: G0V763_NAUCC and G0V801_NAUCC and NCAS0J00500 [G0VKJ3_NAUCC] and G0VEH3_NAUCC

68. glycine-cleavage complex (lipoylprotein), EC 1.4.4.2, 1.8.1.4, 2.1.2.10
   S(8)-aminomethyldihydrolipoylprotein + THF -> 5,10-methylenetetrahydrofolate + ammonium + dihydrolipoylprotein  (mitochondrion)
   Genes: G0V763_NAUCC and G0V801_NAUCC and NCAS0J00500 [G0VKJ3_NAUCC] and G0VEH3_NAUCC

69. glycine-cleavage complex (lipoylprotein), EC 1.4.4.2, 1.8.1.4, 2.1.2.10
   dihydrolipoylprotein + NAD -> H+ + lipoylprotein + NADH  (mitochondrion)
   Genes: G0V763_NAUCC and G0V801_NAUCC and NCAS0J00500 [G0VKJ3_NAUCC] and G0VEH3_NAUCC

70. phosphofructokinase (s7p), EC 2.7.1.11
   ATP + sedoheptulose 7-phosphate -> ADP + H+ + sedoheptulose 1,7-bisphosphate  (cytoplasm)
   Genes: G0VGB3_NAUCC or G0VEM6_NAUCC

71. sedoheptulose bisphosphatase, EC 3.1.3.37
   sedoheptulose 1,7-bisphosphate -> phosphate + sedoheptulose 7-phosphate  (cytoplasm)
   Genes: G0VAE6_NAUCC

Genes: G0VDV7_NAUCC, NCAS0A14240, Naumovozyma_castellii@Seq_4084, G0V666_NAUCC, G0V773_NAUCC, NCAS0C03040, NCAS0B03240, G0VK69_NAUCC, G0V788_NAUCC, G0V924_NAUCC, NCAS0C03020, NCAS0D01220, G0VJ37_NAUCC, G0VGL4_NAUCC, G0VDN2_NAUCC, G0VCK2_NAUCC, G0VJM5_NAUCC, G0VFZ0_NAUCC, G0VJC3_NAUCC, G0VGV0_NAUCC, NCAS0C05630, G0VDS4_NAUCC, G0VKS4_NAUCC, G0VBH6_NAUCC, G0VDX5_NAUCC, NCAS0F04110, G0V763_NAUCC, G0V801_NAUCC, NCAS0J00500, G0VEH3_NAUCC, G0VBW9_NAUCC, G0V9W9_NAUCC, Naumovozyma_castellii@Seq_1985, G0VF23_NAUCC, G0VHB9_NAUCC, G0VAV0_NAUCC, G0V558_NAUCC, G0V5Y5_NAUCC, G0VGB3_NAUCC, G0VEM6_NAUCC, G0VGL0_NAUCC, G0V6A1_NAUCC, NCAS0G03180, G0VB23_NAUCC, G0VC24_NAUCC, G0VIX5_NAUCC, G0V9G1_NAUCC, G0V725_NAUCC, G0VIE2_NAUCC, KPYK_NAUCC, NCAS0E02380, G0V834_NAUCC, G0VFH1_NAUCC, G0VAE6_NAUCC